# Chromatin organisation > histone chaperone activities > FACT histone chaperone complex > component SSRP

Organism: Setaria italica
Source: MapMan bin assignment (PLAZA 5.0)

Genes assigned to this bin (3):
- Seita.3G107900
- Seita.3G108000
- Seita.5G131900

Identifier: 12.2.2.2
Parent bin: Chromatin organisation > histone chaperone activities > FACT histone chaperone complex
